# LOC103871814 targets (part 2 of 2)

Organism: Brassica rapa
Source: PlantRegMap

Genes with the motif in their promoter, continued:
LOC103851642, LOC103851681, LOC103851688, LOC103851718, LOC103851742, LOC103851763, LOC103851782, LOC103851796, LOC103851840, LOC103851842, LOC103851843, LOC103851849, LOC103851881, LOC103851896, LOC103851900, LOC103851973, LOC103851987, LOC103852040, LOC103852041, LOC103852042, LOC103852053, LOC103852087, LOC103852088, LOC103852097, LOC103852099,
LOC103852103, LOC103852120, LOC103852164, LOC103852195, LOC103852207, LOC103852211, LOC103852213, LOC103852219, LOC103852220, LOC103852309, LOC103852369, LOC103852376, LOC103852398, LOC103852425, LOC103852450, LOC103852513, LOC103852519, LOC103852546, LOC103852547, LOC103852554, LOC103852555, LOC103852564, LOC103852580, LOC103852585, LOC103852591,
LOC103852608, LOC103852622, LOC103852636, LOC103852746, LOC103852748, LOC103852759, LOC103852791, LOC103852802, LOC103852834, LOC103852849, LOC103852872, LOC103852909, LOC103852918, LOC103852922, LOC103852949, LOC103853006, LOC103853031, LOC103853052, LOC103853072, LOC103853074, LOC103853087, LOC103853104, LOC103853112, LOC103853135, LOC103853138,
LOC103853143, LOC103853150, LOC103853163, LOC103853168, LOC103853170, LOC103853195, LOC103853205, LOC103853211, LOC103853247, LOC103853283, LOC103853288, LOC103853289, LOC103853300, LOC103853319, LOC103853330, LOC103853338, LOC103853341, LOC103853344, LOC103853367, LOC103853429, LOC103853432, LOC103853516, LOC103853530, LOC103853571, LOC103853587,
LOC103853592, LOC103853608, LOC103853612, LOC103853625, LOC103853681, LOC103853693, LOC103853698, LOC103853704, LOC103853707, LOC103853709, LOC103853723, LOC103853726, LOC103853742, LOC103853754, LOC103853763, LOC103853778, LOC103853789, LOC103853790, LOC103853795, LOC103853796, LOC103853806, LOC103853821, LOC103853830, LOC103853850, LOC103853875,
LOC103853976, LOC103854013, LOC103854015, LOC103854026, LOC103854076, LOC103854081, LOC103854109, LOC103854130, LOC103854135, LOC103854138, LOC103854145, LOC103854159, LOC103854161, LOC103854187, LOC103854206, LOC103854215, LOC103854220, LOC103854241, LOC103854252, LOC103854270, LOC103854271, LOC103854283, LOC103854295, LOC103854300, LOC103854349,
LOC103854382, LOC103854387, LOC103854391, LOC103854395, LOC103854427, LOC103854429, LOC103854445, LOC103854489, LOC103854532, LOC103854533, LOC103854538, LOC103854551, LOC103854553, LOC103854618, LOC103854643, LOC103854644, LOC103854654, LOC103854768, LOC103854771, LOC103854794, LOC103854806, LOC103854861, LOC103854865, LOC103854867, LOC103854926,
LOC103854963, LOC103854971, LOC103854973, LOC103854975, LOC103854985, LOC103854986, LOC103855012, LOC103855059, LOC103855065, LOC103855071, LOC103855075, LOC103855082, LOC103855100, LOC103855106, LOC103855123, LOC103855124, LOC103855151, LOC103855154, LOC103855169, LOC103855183, LOC103855205, LOC103855232, LOC103855233, LOC103855236, LOC103855253,
LOC103855280, LOC103855282, LOC103855298, LOC103855302, LOC103855334, LOC103855346, LOC103855350, LOC103855351, LOC103855394, LOC103855410, LOC103855426, LOC103855431, LOC103855477, LOC103855478, LOC103855498, LOC103855561, LOC103855584, LOC103855586, LOC103855598, LOC103855607, LOC103855623, LOC103855634, LOC103855638, LOC103855646, LOC103855647,
LOC103855649, LOC103855658, LOC103855665, LOC103855668, LOC103855671, LOC103855672, LOC103855696, LOC103855699, LOC103855742, LOC103855745, LOC103855753, LOC103855755, LOC103855759, LOC103855762, LOC103855772, LOC103855776, LOC103855785, LOC103855807, LOC103855812, LOC103855813, LOC103855829, LOC103855880, LOC103855882, LOC103855883, LOC103855888,
LOC103855889, LOC103855899, LOC103855900, LOC103855915, LOC103855944, LOC103855982, LOC103855988, LOC103855997, LOC103855999, LOC103856034, LOC103856037, LOC103856082, LOC103856099, LOC103856136, LOC103856168, LOC103856193, LOC103856194, LOC103856213, LOC103856215, LOC103856230, LOC103856232, LOC103856270, LOC103856282, LOC103856327, LOC103856333,
LOC103856349, LOC103856366, LOC103856368, LOC103856375, LOC103856390, LOC103856401, LOC103856411, LOC103856418, LOC103856425, LOC103856426, LOC103856479, LOC103856483, LOC103856486, LOC103856487, LOC103856538, LOC103856545, LOC103856558, LOC103856577, LOC103856581, LOC103856605, LOC103856646, LOC103856681, LOC103856714, LOC103856733, LOC103856740,
LOC103856779, LOC103856795, LOC103856809, LOC103856831, LOC103856855, LOC103856894, LOC103856895, LOC103856918, LOC103856922, LOC103856923, LOC103856942, LOC103856956, LOC103856957, LOC103856964, LOC103856976, LOC103857002, LOC103857007, LOC103857016, LOC103857020, LOC103857045, LOC103857074, LOC103857078, LOC103857092, LOC103857093, LOC103857116,
LOC103857129, LOC103857139, LOC103857140, LOC103857148, LOC103857165, LOC103857200, LOC103857231, LOC103857258, LOC103857260, LOC103857274, LOC103857276, LOC103857304, LOC103857317, LOC103857323, LOC103857339, LOC103857350, LOC103857363, LOC103857365, LOC103857400, LOC103857409, LOC103857423, LOC103857429, LOC103857448, LOC103857465, LOC103857466,
LOC103857467, LOC103857567, LOC103857572, LOC103857587, LOC103857636, LOC103857654, LOC103857678, LOC103857718, LOC103857732, LOC103857740, LOC103857756, LOC103857757, LOC103857774, LOC103857785, LOC103857786, LOC103857798, LOC103857802, LOC103857810, LOC103857813, LOC103857815, LOC103857820, LOC103857824, LOC103857827, LOC103857844, LOC103857877,
LOC103857883, LOC103857886, LOC103857901, LOC103857913, LOC103857934, LOC103857940, LOC103857944, LOC103857957, LOC103857983, LOC103858029, LOC103858039, LOC103858051, LOC103858072, LOC103858074, LOC103858089, LOC103858160, LOC103858164, LOC103858226, LOC103858247, LOC103858264, LOC103858277, LOC103858284, LOC103858285, LOC103858378, LOC103858382,
LOC103858392, LOC103858395, LOC103858396, LOC103858410, LOC103858473, LOC103858487, LOC103858533, LOC103858550, LOC103858556, LOC103858559, LOC103858598, LOC103858617, LOC103858621, LOC103858636, LOC103858650, LOC103858681, LOC103858684, LOC103858685, LOC103858699, LOC103858746, LOC103858760, LOC103858768, LOC103858791, LOC103858829, LOC103858832,
LOC103858840, LOC103858874, LOC103858881, LOC103858884, LOC103858904, LOC103858905, LOC103858913, LOC103858941, LOC103858948, LOC103858961, LOC103858968, LOC103858984, LOC103858995, LOC103859045, LOC103859061, LOC103859080, LOC103859095, LOC103859099, LOC103859101, LOC103859105, LOC103859125, LOC103859148, LOC103859149, LOC103859159, LOC103859178,
LOC103859196, LOC103859208, LOC103859222, LOC103859264, LOC103859265, LOC103859286, LOC103859291, LOC103859297, LOC103859325, LOC103859373, LOC103859386, LOC103859415, LOC103859430, LOC103859434, LOC103859435, LOC103859440, LOC103859441, LOC103859461, LOC103859491, LOC103859542, LOC103859570, LOC103859581, LOC103859586, LOC103859615, LOC103859631,
LOC103859641, LOC103859642, LOC103859649, LOC103859650, LOC103859653, LOC103859664, LOC103859690, LOC103859703, LOC103859773, LOC103859775, LOC103859792, LOC103859814, LOC103859840, LOC103859846, LOC103859880, LOC103859882, LOC103859883, LOC103859901, LOC103859923, LOC103859951, LOC103859990, LOC103859999, LOC103860000, LOC103860013, LOC103860068,
LOC103860076, LOC103860117, LOC103860184, LOC103860200, LOC103860284, LOC103860297, LOC103860298, LOC103860307, LOC103860313, LOC103860321, LOC103860382, LOC103860435, LOC103860441, LOC103860465, LOC103860469, LOC103860475, LOC103860511, LOC103860535, LOC103860553, LOC103860555, LOC103860590, LOC103860602, LOC103860604, LOC103860609, LOC103860615,
LOC103860643, LOC103860669, LOC103860672, LOC103860706, LOC103860732, LOC103860763, LOC103860782, LOC103860812, LOC103860854, LOC103860856, LOC103860864, LOC103860868, LOC103860885, LOC103860918, LOC103860919, LOC103860921, LOC103860923, LOC103860926, LOC103860932, LOC103860937, LOC103860939, LOC103861022, LOC103861043, LOC103861050, LOC103861051,
LOC103861076, LOC103861082, LOC103861091, LOC103861098, LOC103861109, LOC103861212, LOC103861224, LOC103861259, LOC103861290, LOC103861303, LOC103861311, LOC103861323, LOC103861341, LOC103861346, LOC103861353, LOC103861355, LOC103861358, LOC103861400, LOC103861516, LOC103861534, LOC103861536, LOC103861539, LOC103861552, LOC103861554, LOC103861555,
LOC103861558, LOC103861564, LOC103861573, LOC103861574, LOC103861600, LOC103861616, LOC103861617, LOC103861643, LOC103861651, LOC103861652, LOC103861663, LOC103861735, LOC103861764, LOC103861777, LOC103861816, LOC103861819, LOC103861831, LOC103861837, LOC103861846, LOC103861848, LOC103861853, LOC103861859, LOC103861864, LOC103861876, LOC103861896,
LOC103861904, LOC103861918, LOC103861923, LOC103861927, LOC103861934, LOC103861968, LOC103862008, LOC103862015, LOC103862019, LOC103862030, LOC103862041, LOC103862044, LOC103862055, LOC103862061, LOC103862082, LOC103862086, LOC103862121, LOC103862135, LOC103862166, LOC103862171, LOC103862185, LOC103862189, LOC103862191, LOC103862213, LOC103862221,
LOC103862257, LOC103862273, LOC103862278, LOC103862282, LOC103862298, LOC103862334, LOC103862337, LOC103862341, LOC103862344, LOC103862348, LOC103862350, LOC103862360, LOC103862377, LOC103862394, LOC103862436, LOC103862460, LOC103862463, LOC103862487, LOC103862489, LOC103862490, LOC103862493, LOC103862496, LOC103862508, LOC103862517, LOC103862541,
LOC103862561, LOC103862587, LOC103862615, LOC103862672, LOC103862695, LOC103862722, LOC103862733, LOC103862751, LOC103862753, LOC103862757, LOC103862766, LOC103862768, LOC103862778, LOC103862788, LOC103862789, LOC103862790, LOC103862822, LOC103862872, LOC103862897, LOC103862902, LOC103862917, LOC103862927, LOC103862930, LOC103862971, LOC103862979,
LOC103862983, LOC103863021, LOC103863042, LOC103863088, LOC103863089, LOC103863107, LOC103863108, LOC103863119, LOC103863121, LOC103863141, LOC103863150, LOC103863183, LOC103863195, LOC103863199, LOC103863228, LOC103863244, LOC103863270, LOC103863384, LOC103863393, LOC103863395, LOC103863397, LOC103863404, LOC103863410, LOC103863414, LOC103863415,
LOC103863416, LOC103863418, LOC103863419, LOC103863421, LOC103863453, LOC103863455, LOC103863472, LOC103863491, LOC103863507, LOC103863508, LOC103863512, LOC103863513, LOC103863515, LOC103863555, LOC103863580, LOC103863586, LOC103863639, LOC103863654, LOC103863661, LOC103863707, LOC103863722, LOC103863723, LOC103863746, LOC103863779, LOC103863780,
LOC103863782, LOC103863788, LOC103863870, LOC103863885, LOC103863914, LOC103863928, LOC103863951, LOC103863965, LOC103863975, LOC103863982, LOC103864008, LOC103864062, LOC103864083, LOC103864110, LOC103864121, LOC103864160, LOC103864168, LOC103864215, LOC103864248, LOC103864261, LOC103864267, LOC103864270, LOC103864288, LOC103864291, LOC103864292,
LOC103864318, LOC103864324, LOC103864328, LOC103864334, LOC103864361, LOC103864378, LOC103864384, LOC103864419, LOC103864432, LOC103864471, LOC103864480, LOC103864486, LOC103864494, LOC103864550, LOC103864553, LOC103864602, LOC103864672, LOC103864677, LOC103864707, LOC103864716, LOC103864731, LOC103864777, LOC103864855, LOC103864870, LOC103864877,
LOC103864885, LOC103864919, LOC103864921, LOC103864960, LOC103864974, LOC103864977, LOC103864981, LOC103865017, LOC103865049, LOC103865096, LOC103865105, LOC103865114, LOC103865118, LOC103865137, LOC103865153, LOC103865179, LOC103865203, LOC103865214, LOC103865215, LOC103865235, LOC103865241, LOC103865245, LOC103865264, LOC103865267, LOC103865317,
LOC103865319, LOC103865334, LOC103865336, LOC103865340, LOC103865348, LOC103865352, LOC103865356, LOC103865364, LOC103865403, LOC103865421, LOC103865427, LOC103865460, LOC103865464, LOC103865470, LOC103865472, LOC103865487, LOC103865527, LOC103865529, LOC103865540, LOC103865542, LOC103865566, LOC103865575, LOC103865585, LOC103865604, LOC103865628,
LOC103865647, LOC103865677, LOC103865678, LOC103865687, LOC103865688, LOC103865701, LOC103865709, LOC103865712, LOC103865740, LOC103865754, LOC103865805, LOC103865832, LOC103865847, LOC103865885, LOC103865897, LOC103865925, LOC103865932, LOC103865987, LOC103866034, LOC103866047, LOC103866093, LOC103866094, LOC103866136, LOC103866153, LOC103866185,
LOC103866207, LOC103866230, LOC103866231, LOC103866242, LOC103866259, LOC103866271, LOC103866280, LOC103866306, LOC103866316, LOC103866325, LOC103866345, LOC103866346, LOC103866347, LOC103866360, LOC103866366, LOC103866380, LOC103866409, LOC103866411, LOC103866427, LOC103866431, LOC103866432, LOC103866438, LOC103866447, LOC103866448, LOC103866462,
LOC103866481, LOC103866498, LOC103866506, LOC103866544, LOC103866545, LOC103866573, LOC103866619, LOC103866665, LOC103866666, LOC103866667, LOC103866679, LOC103866680, LOC103866709, LOC103866720, LOC103866723, LOC103866772, LOC103866775, LOC103866844, LOC103866868, LOC103866893, LOC103866903, LOC103866907, LOC103866916, LOC103866917, LOC103866926,
LOC103866930, LOC103866931, LOC103866932, LOC103866975, LOC103867010, LOC103867016, LOC103867021, LOC103867051, LOC103867056, LOC103867087, LOC103867089, LOC103867092, LOC103867094, LOC103867110, LOC103867140, LOC103867142, LOC103867144, LOC103867158, LOC103867187, LOC103867196, LOC103867211, LOC103867240, LOC103867243, LOC103867285, LOC103867300,
LOC103867431, LOC103867434, LOC103867442, LOC103867454, LOC103867455, LOC103867457, LOC103867472, LOC103867480, LOC103867483, LOC103867505, LOC103867518, LOC103867540, LOC103867569, LOC103867571, LOC103867608, LOC103867683, LOC103867684, LOC103867703, LOC103867722, LOC103867733, LOC103867740, LOC103867766, LOC103867779, LOC103867857, LOC103867859,
LOC103867904, LOC103867933, LOC103867964, LOC103867983, LOC103868016, LOC103868018, LOC103868025, LOC103868027, LOC103868036, LOC103868039, LOC103868057, LOC103868066, LOC103868074, LOC103868085, LOC103868099, LOC103868128, LOC103868129, LOC103868192, LOC103868194, LOC103868202, LOC103868205, LOC103868210, LOC103868283, LOC103868331, LOC103868373,
LOC103868379, LOC103868387, LOC103868405, LOC103868419, LOC103868452, LOC103868501, LOC103868522, LOC103868523, LOC103868537, LOC103868544, LOC103868563, LOC103868594, LOC103868648, LOC103868664, LOC103868693, LOC103868712, LOC103868720, LOC103868729, LOC103868742, LOC103868789, LOC103868793, LOC103868798, LOC103868806, LOC103868809, LOC103868841,
LOC103868846, LOC103868873, LOC103868887, LOC103868901, LOC103868902, LOC103868913, LOC103868932, LOC103868945, LOC103868948, LOC103868970, LOC103868991, LOC103869002, LOC103869010, LOC103869026, LOC103869034, LOC103869054, LOC103869059, LOC103869087, LOC103869100, LOC103869134, LOC103869135, LOC103869139, LOC103869167, LOC103869216, LOC103869236,
LOC103869316, LOC103869326, LOC103869337, LOC103869342, LOC103869355, LOC103869372, LOC103869411, LOC103869415, LOC103869421, LOC103869422, LOC103869441, LOC103869445, LOC103869457, LOC103869460, LOC103869461, LOC103869497, LOC103869500, LOC103869534, LOC103869550, LOC103869572, LOC103869578, LOC103869579, LOC103869595, LOC103869615, LOC103869630,
LOC103869656, LOC103869667, LOC103869668, LOC103869679, LOC103869685, LOC103869693, LOC103869699, LOC103869703, LOC103869704, LOC103869720, LOC103869722, LOC103869727, LOC103869746, LOC103869790, LOC103869800, LOC103869826, LOC103869847, LOC103869849, LOC103869852, LOC103869861, LOC103869863, LOC103869865, LOC103869872, LOC103869890, LOC103869893,
LOC103869894, LOC103869896, LOC103869908, LOC103869919, LOC103869929, LOC103869940, LOC103869941, LOC103869945, LOC103869948, LOC103869979, LOC103869980, LOC103870005, LOC103870010, LOC103870036, LOC103870037, LOC103870039, LOC103870046, LOC103870088, LOC103870094, LOC103870103, LOC103870125, LOC103870148, LOC103870153, LOC103870162, LOC103870198,
LOC103870257, LOC103870298, LOC103870321, LOC103870329, LOC103870358, LOC103870375, LOC103870409, LOC103870411, LOC103870430, LOC103870453, LOC103870466, LOC103870469, LOC103870475, LOC103870481, LOC103870485, LOC103870518, LOC103870525, LOC103870528, LOC103870534, LOC103870546, LOC103870547, LOC103870573, LOC103870574, LOC103870596, LOC103870607,
LOC103870614, LOC103870663, LOC103870695, LOC103870716, LOC103870721, LOC103870722, LOC103870783, LOC103870791, LOC103870817, LOC103870827, LOC103870891, LOC103870907, LOC103870908, LOC103870925, LOC103870932, LOC103870939, LOC103870946, LOC103870973, LOC103870976, LOC103870992, LOC103871009, LOC103871063, LOC103871064, LOC103871088, LOC103871090,
LOC103871091, LOC103871092, LOC103871116, LOC103871136, LOC103871143, LOC103871170, LOC103871173, LOC103871224, LOC103871228, LOC103871260, LOC103871288, LOC103871429, LOC103871441, LOC103871475, LOC103871496, LOC103871502, LOC103871506, LOC103871511, LOC103871513, LOC103871535, LOC103871552, LOC103871572, LOC103871578, LOC103871589, LOC103871591,
LOC103871643, LOC103871644, LOC103871674, LOC103871694, LOC103871717, LOC103871753, LOC103871765, LOC103871832, LOC103871841, LOC103871842, LOC103871869, LOC103871871, LOC103871875, LOC103871884, LOC103871895, LOC103871896, LOC103871929, LOC103871935, LOC103871949, LOC103871967, LOC103871978, LOC103872001, LOC103872002, LOC103872005, LOC103872011,
LOC103872053, LOC103872068, LOC103872077, LOC103872080, LOC103872082, LOC103872090, LOC103872122, LOC103872129, LOC103872169, LOC103872199, LOC103872212, LOC103872247, LOC103872252, LOC103872288, LOC103872298, LOC103872305, LOC103872320, LOC103872321, LOC103872324, LOC103872349, LOC103872355, LOC103872360, LOC103872371, LOC103872378, LOC103872400,
LOC103872410, LOC103872412, LOC103872415, LOC103872419, LOC103872422, LOC103872429, LOC103872430, LOC103872434, LOC103872447, LOC103872465, LOC103872470, LOC103872497, LOC103872499, LOC103872510, LOC103872514, LOC103872561, LOC103872587, LOC103872595, LOC103872601, LOC103872602, LOC103872615, LOC103872633, LOC103872636, LOC103872650, LOC103872653,
LOC103872655, LOC103872658, LOC103872681, LOC103872687, LOC103872692, LOC103872705, LOC103872710, LOC103872712, LOC103872718, LOC103872723, LOC103872730, LOC103872747, LOC103872751, LOC103872767, LOC103872774, LOC103872782, LOC103872797, LOC103872798, LOC103872828, LOC103872844, LOC103872850, LOC103872856, LOC103872901, LOC103872909, LOC103872924,
LOC103873009, LOC103873010, LOC103873021, LOC103873023, LOC103873024, LOC103873036, LOC103873038, LOC103873048, LOC103873058, LOC103873062, LOC103873071, LOC103873076, LOC103873104, LOC103873105, LOC103873125, LOC103873150, LOC103873169, LOC103873184, LOC103873189, LOC103873192, LOC103873195, LOC103873196, LOC103873256, LOC103873264, LOC103873267,
LOC103873270, LOC103873274, LOC103873277, LOC103873294, LOC103873295, LOC103873301, LOC103873318, LOC103873429, LOC103873465, LOC103873479, LOC103873511, LOC103873515, LOC103873522, LOC103873529, LOC103873538, LOC103873542, LOC103873562, LOC103873566, LOC103873567, LOC103873580, LOC103873597, LOC103873600, LOC103873629, LOC103873639, LOC103873640,
LOC103873648, LOC103873738, LOC103873762, LOC103873774, LOC103873785, LOC103873801, LOC103873805, LOC103873813, LOC103873815, LOC103873818, LOC103873837, LOC103873838, LOC103873843, LOC103873905, LOC103873907, LOC103873919, LOC103873921, LOC103873932, LOC103873943, LOC103873961, LOC103873964, LOC103873977, LOC103873999, LOC103874031, LOC103874050,
LOC103874116, LOC103874177, LOC103874185, LOC103874258, LOC103874259, LOC103874264, LOC103874275, LOC103874276, LOC103874289, LOC103874301, LOC103874335, LOC103874336, LOC103874351, LOC103874359, LOC103874363, LOC103874364, LOC103874406, LOC103874409, LOC103874412, LOC103874470, LOC103874475, LOC103874490, LOC103874499, LOC103874511, LOC103874522,
LOC103874526, LOC103874528, LOC103874562, LOC103874584, LOC103874605, LOC103874606, LOC103874623, LOC103874653, LOC103874680, LOC103874685, LOC103874686, LOC103874687, LOC103874716, LOC103874728, LOC103874771, LOC103874818, LOC103874825, LOC103874864, LOC103874907, LOC103874909, LOC103874918, LOC103874953, LOC103874971, LOC103874973, LOC103874974,
LOC103874975, LOC103874998, LOC103875018, LOC103875021, LOC103875055, LOC103875074, LOC103875081, LOC103875098, LOC103875160, LOC103875183, LOC103875193, LOC103875201, LOC103875218, LOC103875224, LOC103875248, LOC103875264, LOC103875265, LOC103875267, LOC103875274, LOC103875312, LOC103875329, LOC103875352, LOC103875401, LOC103875402, LOC103875413,
TRNAA-AGC, TRNAC-GCA, TRNAF-GAA, TRNAG-GCC, TRNAH-GUG, TRNAI-AAU, TRNAL-AAG, TRNAL-CAA, TRNAL-UAG, TRNAM-CAU, TRNAP-UGG, TRNAQ-UUG, TRNAR-CCU, TRNAR-UCU, TRNAS-AGA, TRNAS-CGA, TRNAT-CGU, TRNAV-CAC, TRNAV-UAC, TRNAW-CCA, TRNAY-GUA
